Organism: Thermolongibacillus altinsuensis. Proteins placed by automatic annotation (unreviewed entries).

Member: thymidylate synthase (EC 2.1.1.45). Genes: thyA (EDD69_11027, A0A4R1QG73)
  dUMP + (6R)-5,10-methylene-5,6,7,8-tetrahydrofolate = 7,8-dihydrofolate + dTMP [RHEA:12104]

Pathway: dTTP biosynthesis (pyrimidine metabolism) in Thermolongibacillus altinsuensis.
